2-deoxy-D-ribose 1-phosphate degradation in Toxocara canis

Class: Carbohydrate degradation. Proteins placed by automatic annotation (unreviewed entries).

Sub-pathway: D-glyceraldehyde 3-phosphate and acetaldehyde from 2-deoxy-alpha-D-ribose 1-phosphate
Step 2 of 2: deoxyribose-phosphate aldolase (EC 4.1.2.4). Genes: F09E5.3 (Tcan_13468, A0A0B2VNZ9), A0A183V8L8
  2-deoxy-D-ribose 5-phosphate = D-glyceraldehyde 3-phosphate + acetaldehyde [RHEA:12821]
